Pathway: beta-Alanine metabolism - Chelatococcus daeguensis
KEGG pathway cdq00410
Organism: Chelatococcus daeguensis (Prokaryotes > Bacteria > Alphaproteobacteria > Chelatococcus)
Genes are placed on KEGG's reference pathway by orthology. The organism may not use every step.
Class: Metabolism > Metabolism of other amino acids

Reactions:
- Propenoyl-CoA <=> 3-Hydroxypropionyl-CoA. 3-Hydroxypropionyl-CoA <=> Propenoyl-CoA + H2O (R03045, EC 4.2.1.17). Catalysed by enoyl-CoA hydratase: BOQ54_16800; 3-hydroxyacyl-CoA dehydrogenase / enoyl-CoA hydratase / 3-hydroxybutyryl-CoA epimerase: BOQ54_15840.
- 3-Oxopropanoate => Acetyl-CoA. 3-Oxopropanoate + CoA + NAD+ <=> Acetyl-CoA + CO2 + NADH + H+ (R00705, EC 1.2.1.18, 1.2.1.27). Catalysed by malonate-semialdehyde dehydrogenase (acetylating) / methylmalonate-semialdehyde dehydrogenase: BOQ54_07830, BOQ54_01175.
- 3-Oxopropanoate => Acetyl-CoA. 3-Oxopropanoate + CoA + NADP+ <=> Acetyl-CoA + CO2 + NADPH + H+ (R00706, EC 1.2.1.18). Catalysed by malonate-semialdehyde dehydrogenase (acetylating) / methylmalonate-semialdehyde dehydrogenase: BOQ54_07830, BOQ54_01175.
- 3-Oxopropanoate <=> beta-Alanine. L-Alanine + 3-Oxopropanoate <=> Pyruvate + beta-Alanine (R00907, EC 2.6.1.18). Catalysed by beta-alanine--pyruvate transaminase: BOQ54_05430.
- beta-Alanine <=> 3-Oxopropanoate. beta-Alanine + 2-Oxoglutarate <=> 3-Oxopropanoate + L-Glutamate (R00908, EC 2.6.1.19). Catalysed by 4-aminobutyrate aminotransferase: BOQ54_17640.
- beta-Alanine => Pantothenate. ATP + (R)-Pantoate + beta-Alanine <=> AMP + Diphosphate + Pantothenate (R02473, EC 6.3.2.1). Catalysed by pantoate--beta-alanine ligase: BOQ54_10720.
- Malonyl-CoA => Acetyl-CoA. Malonyl-CoA <=> Acetyl-CoA + CO2 (R00233, EC 4.1.1.9). Catalysed by malonyl-CoA decarboxylase: BOQ54_10925.
- 3-Ureidopropionate <=> beta-Alanine. 3-Ureidopropionate + H2O <=> beta-Alanine + CO2 + Ammonia (R00905, EC 3.5.1.6). Catalysed by beta-ureidopropionase / N-carbamoyl-L-amino-acid hydrolase: BOQ54_17600, BOQ54_17700, BOQ54_06270.
- 3-Aminopropanal => beta-Alanine. 3-Aminopropanal + NAD+ + H2O <=> beta-Alanine + NADH + H+ (R00904, EC 1.2.1.3). Catalysed by aldehyde dehydrogenase (NAD+): BOQ54_17645, BOQ54_10980, BOQ54_17310.
- 4-Aminobutyraldehyde => 4-Aminobutanoate. 4-Aminobutyraldehyde + NAD+ + H2O <=> 4-Aminobutanoate + NADH + H+ (R02549, EC 1.2.1.3). Catalysed by aldehyde dehydrogenase (NAD+): BOQ54_17645, BOQ54_10980, BOQ54_17310.
